Phosphatidylethanolamine biosynthesis in Strix nigrolineata

Class: Phospholipid metabolism. Proteins placed by automatic annotation (unreviewed entries).

Other members. Genes: Pcyt2 (CICNIG_R12058, A0A7K8VDL6), Pisd (CICNIG_R04334, A0A7K8VIE2)
